Organism: Hordeum vulgare
Source: MapMan bin assignment (PLAZA 5.0)

Genes assigned to this bin (2):
- Horvu_MOREX_4H01G363500
- Horvu_MOREX_7H01G067200

MapMan bin: RNA biosynthesis > transcriptional regulation > transcription factor (BBR/BPC)
Identifier: 15.5.32
Parent bin: RNA biosynthesis > transcriptional regulation
